EMBL GEMs Alcanivorax dieselolei B5, a genome-scale metabolic model of Alcanivorax dieselolei B5: subsystems with one or two reactions
The model file names no subsystems; reactions are grouped by the subsystem or pathway that their identifiers have in BiGG, VMH, KEGG or MetaCyc, so a group may be only a fragment of its pathway.

- Coenzyme A + 3-Oxoadipyl-CoA → Acetyl-CoA + Succinyl-CoA in the cytosol. 3-oxoadipyl-CoA thiolase (EC 2.3.1.174), encoded by WP_014994039.1 or WP_014995372.1.
Subsystem: Benzoate degradation

- N-Acetyl-D-glucosamine 6-phosphate ⇌ N-Acetyl-D-glucosamine 1-phosphate in the cytosol. Phosphoacetylglucosamine mutase (EC 5.4.2.3), no gene assigned.
Subsystem: Aminosugars metabolism

- (S)-2-Acetolactate + H+ → CO2 + R Acetoin in the cytosol. Acetolactate decarboxylase (EC 4.1.1.5), encoded by WP_081586850.1.
Subsystem: Carbohydrate Metabolism

- ATP + Coenzyme A + Propionate (n-C3:0) → AMP + Propanoyl-CoA + Diphosphate in the cytosol. Acetyl-CoA synthase (propionate) (EC 6.2.1.17), encoded by WP_014994788.1 or WP_014995584.1.
- Coenzyme A + Nicotinamide adenine dinucleotide + (S)-Methylmalonate semialdehyde → CO2 + Nicotinamide adenine dinucleotide - reduced + Propanoyl-CoA in the cytosol. (S)-Methylmalonate semialdehyde:NAD+ oxidoreductase (CoA-propanoylating) (EC 1.2.1.27), encoded by WP_014996611.1.
Subsystem: Propanoate metabolism

- Acetyl phosphate + H2O → Acetate + H+ + Phosphate in the cytosol. Acylphosphatase (2) (EC 3.6.1.7), encoded by WP_014994224.1.
Subsystem: Pyruvate Met

- Adenosine + DGTP → AMP + DGDP + H+ in the cytosol. Adenosine kinase, no gene assigned.
Subsystem: Purine synthesis

- Acetamide [extracellular space] ⇌ Acetamide [cytosol]. Acetamide transport, extracellular, no gene assigned.
Subsystem: Transport of unknown mechanism

- 5-amino-1-(5-phospho-D-ribosyl)imidazole + H2O → 4-Amino-5-hydroxymethyl-2-methylpyrimidine + Glycolaldehyde + 0.5 O2 + Phosphate in the cytosol. 4 amino 5 hydroxymethyl 2 methylpyrimidine synthetase, no gene assigned.
Subsystem: Coenzymes and prosthetic groups

- 2-Oxoglutarate + D-Alanine ⇌ D-Glutamate + Pyruvate in the cytosol. D-alanine transaminase (EC 2.6.1.21), encoded by WP_014993440.1.
Subsystem: Stickland Reaction

- D-Glyceraldehyde + H+ + Nicotinamide adenine dinucleotide phosphate - reduced → Glycerol + Nicotinamide adenine dinucleotide phosphate in the cytosol. Alcohol dehydrogenase  glycerol  NADP (EC 1.1.1.72), encoded by WP_014993674.1 or WP_014994313.1.
- D-Glyceraldehyde + H2O + Nicotinamide adenine dinucleotide → (R)-Glycerate + 2 H+ + Nicotinamide adenine dinucleotide - reduced in the cytosol. D-Glyceraldehyde dehydrogenase (EC 1.2.1.3), encoded by WP_014995199.1.
Subsystem: Glycerolipid metabolism

- Formaldehyde + H2O + Nicotinamide adenine dinucleotide → Formate + 2 H+ + Nicotinamide adenine dinucleotide - reduced in the cytosol. Aldehyde dehydrogenase  formaldehyde  NAD (EC 1.2.1.46), encoded by WP_014995199.1.
Subsystem: Redox Metabolism

- Betaine aldehyde + H2O + Nicotinamide adenine dinucleotide → Glycine betaine + 2 H+ + Nicotinamide adenine dinucleotide - reduced in the cytosol. Betaine-aldehyde dehydrogenase (EC 1.2.1.8), encoded by WP_014995199.1.
- L-Serine → H+ + Pyruvate + Ammonia in the cytosol. SER AL (EC 4.3.1.19), encoded by WP_014992647.1.
Subsystem: Glycine, serine and threonine metabolism

- Betaine aldehyde + H2O + Nicotinamide adenine dinucleotide phosphate → Glycine betaine + 2 H+ + Nicotinamide adenine dinucleotide phosphate - reduced in the cytosol. Betaine-aldehyde dehydrogenase (EC 1.2.1.8), encoded by WP_014995199.1.
- H2O + Choline sulfate → Choline + H+ + Sulfate in the cytosol. CHOLINE-SULFATASE-RXN (EC 3.1.6.6), encoded by WP_014994747.1.
Subsystem: Alternate Carbon and Nitrogen source, Amines and Polyamines Metabolism

- ATP [cytosol] + H2O [cytosol] + Choline sulfate [periplasm] → ADP [cytosol] + H+ [cytosol] + Phosphate [cytosol] + Choline sulfate [cytosol]. Choline sulfate ABC transporter, no gene assigned.
- ATP [cytosol] + H2O [cytosol] + Urea [periplasm] → ADP [cytosol] + H+ [cytosol] + Phosphate [cytosol] + Urea [cytosol]. Urea transport via ABC system (periplasm), encoded by WP_014993099.1 and WP_014993100.1 and WP_014993415.1 and WP_014994237.1 and WP_085942853.1.
Subsystem: Transport, ABC system

- CTP + H+ + H2O → Ammonium + UTP in the cytosol. DCTP deaminase (EC 3.5.4.13), encoded by WP_014995252.1.
Subsystem: Pyrimidine metabolism

- H+ + Nicotinamide adenine dinucleotide phosphate - reduced + O2 + Palmitoyl-CoA (n-C16:0CoA) → 2 H2O + Hexadecenoyl-CoA (n-C16:1CoA) + Nicotinamide adenine dinucleotide phosphate in the cytosol. Palmitoyl CoA desaturase  n C160CoA   n C161CoA (EC 1.14.19.1), encoded by WP_014993812.1.
- H2O + Phosphatidyl 1D myo inositol → 1,2-Diacyl-sn-glycerol (dihexadecanoyl, n-C16:0) + H+ + 1D-myo-Inositol 1-phosphate in the cytosol. PLCD, no gene assigned.
Subsystem: Fatty Acid Metabolism

- (S)-Dihydroorotate + Menaquinone 6 ⇌ Orotate + Menaquinol 6 in the cytosol. DHORD3 (EC 1.3.3.1), no gene assigned.
Subsystem: UTP/CTP de novo Synthesis

- Coenzyme A + 2 H2O + 1,2-Dihydroxy-1,2-dihydrophenylacetyl-CoA → (3S)-3-Hydroxyadipyl-CoA + Acetyl-CoA + H+ + H2 in the cytosol. 1,2-Dihydroxy-1,2-dihydrophenylacetyl-CoA Hydratase/Isomerase/Ketothiolase complex, encoded by (WP_014993191.1 and WP_014993209.1 and WP_014994039.1) or (WP_014994039.1 and WP_014996430.1 and WP_041717144.1).
Subsystem: Phenylacetyl-CoA pathway

- D-Fructose 1-phosphate ⇌ Dihydroxyacetone phosphate + D-Glyceraldehyde in the cytosol. D Fructose 1 phosphate D glyceraldehyde 3 phosphate lyase (EC 4.1.2.13), no gene assigned.
Subsystem: Fructose and mannose metabolism

- Formate + Nicotinamide adenine dinucleotide → CO2 + Nicotinamide adenine dinucleotide - reduced in the cytosol. Formate dehydrogenase (EC 1.2.1.2), encoded by WP_014992689.1 and WP_014995272.1.
Subsystem: Methane metabolism

- 2 Fe3+ [extracellular space] + Ubiquinol [cytosol] → 2 Fe2+ [extracellular space] + 2 H+ [extracellular space] + Ubiquinone [cytosol]. Quinon:iron(III) oxidoreductase, no gene assigned.
Subsystem: Energy Metabolism

- H+ + Nicotinamide adenine dinucleotide phosphate + 2 Reduced ferredoxin ⇌ Nicotinamide adenine dinucleotide phosphate - reduced + 2 Oxidized ferredoxin in the cytosol. Ferredoxin---NADP+ reductase (EC 1.18.1.2), no gene assigned.
Subsystem: Photosynthesis

- Flavin adenine dinucleotide oxidized + Glycerol 3-phosphate → Dihydroxyacetone phosphate + Flavin adenine dinucleotide reduced in the cytosol. Glycerol-3-phosphate dehydrogenase (FAD) (EC 1.1.99.5), encoded by WP_014994684.1.
- Acetoacetate + Succinyl-CoA → Acetoacetyl-CoA + Succinate in the cytosol. 3-oxoacid CoA-transferase (Succinyl-CoA: acetoacetate) (EC 2.8.3.5), encoded by WP_014995353.1.
Subsystem: Central Metabolism

- H2O + Tryptophanyl-beta-D-glucuronide → D-Glucuronate + H+ + L-Tryptophan in the cytosol. Beta-glucuronidase (tryptophanyl), no gene assigned.
- L-Tryptophan + UDP-D-glucuronate ⇌ UDP + Tryptophanyl-beta-D-glucuronide in the cytosol. Glucuronosyltransferase (tryptophanyl), no gene assigned.
Subsystem: Galactose metabolism

- Glyoxylate + H2O + Nicotinamide adenine dinucleotide → 2 H+ + Nicotinamide adenine dinucleotide - reduced + Oxalate in the cytosol. Glyoxylate oxidase, encoded by WP_014995199.1.
- Glyoxylate + L-Serine ⇌ Glycine + Hydroxypyruvate in the cytosol. Serine-glyoxilate aminotransferase (EC 2.6.1.45), encoded by WP_081586942.1.
Subsystem: Glyoxylate and dicarboxylate metabolism

- 2 Reduced glutathione + Hydrogen peroxide → Oxidized glutathione + 2 H2O in the cytosol. Glutathione peridoxase (EC 1.11.1.9), encoded by WP_014996585.1.
- ATP + 2 H2O + 5-Oxoproline → ADP + L-Glutamate + H+ + Phosphate in the cytosol. 5-Oxoproline amidohydrolase (ATP-hydrolysing) (ir) (EC 3.5.2.9), encoded by WP_041717086.1.
Subsystem: Glutathione metabolism

- 2-Hydroxyhepta-2-4-dienedioate ⇌ 2-Oxohept-3-ene-1,7-dioate in the cytosol. 2-hydroxyhepta-2,4-diene-1,7-dioate isomerase, encoded by WP_014992392.1 or WP_014993721.1 or WP_014995621.1.
- H2O + 2-Oxohept-3-ene-1,7-dioate → 2,4-Dihydroxyhept-2-enedioate in the cytosol. 2-oxo-hept-3-ene-1,7-dioate hydratase (EC 4.2.1.-), encoded by WP_014995625.1.
Subsystem: Tyrosine metabolism

- Isocitrate + Nicotinamide adenine dinucleotide ⇌ 2-Oxoglutarate + CO2 + Nicotinamide adenine dinucleotide - reduced in the cytosol. Isocitrate dehydrogenase (NAD) (EC 1.1.1.41), encoded by WP_014993076.1.
Subsystem: Citrate cycle (TCA cycle)

- Potassium [cytosol] + H+ [extracellular space] → H+ [cytosol] + Potassium [extracellular space]. Potassium transport out via proton antiport, encoded by WP_014996601.1 or WP_014996602.1 or WP_014996604.1 or WP_014996605.1 or WP_014996606.1.
- Nitrite [cytosol] → Nitrite [extracellular space]. Nitrite transport, extracellular, encoded by WP_014996434.1.
Subsystem: Channel-type facilitator

- 2-C-methyl-D-erythritol 2,4-cyclodiphosphate + H+ → 1-hydroxy-2-methyl-2-(E)-butenyl 4-diphosphate + H2O in the cytosol. 2C-methyl-D-erythritol 2,4 cyclodiphosphate dehydratase, encoded by WP_014993558.1.
Subsystem: Polyprenyl Metabolism

- 3 H2O + 3 Nicotinamide adenine dinucleotide phosphate + Methanethiol ⇌ 4 H+ + Methanesulfonate + 3 Nicotinamide adenine dinucleotide phosphate - reduced in the cytosol. Metanesulfonate reductase  NADPH2 (EC 1.8.2.2), no gene assigned.
- 5 H+ + 3 Nicotinamide adenine dinucleotide phosphate - reduced + Sulfite → 3 H2O + Hydrogen sulfide + 3 Nicotinamide adenine dinucleotide phosphate in the cytosol. Sulfite reductase (NADPH2) (EC 1.8.1.2), encoded by (WP_014993164.1 and WP_014994588.1) or (WP_014995374.1 and WP_014995375.1).
Subsystem: Sulfur metabolism

- H+ + Nicotinamide adenine dinucleotide phosphate - reduced + Menaquinone 6 → Nicotinamide adenine dinucleotide phosphate + Menaquinol 6 in the cytosol. NADPHQR, encoded by WP_014995687.1.
Subsystem: Respiratory chain

- H+ + Nicotinate + 5-Phospho-alpha-D-ribose 1-diphosphate → Nicotinate D-ribonucleotide + Diphosphate in the cytosol. NAPRTase (EC 2.4.2.11), encoded by WP_014993285.1.
Subsystem: Nicotinate and nicotinamide metabolism

- H+ + Ammonia ⇌ Ammonium in the cytosol. Ammomnium proton dissociation, spontaneous (no gene).
Subsystem: Other

- ATP + H2O → ADP + H+ + Phosphate in the cytosol. Nucleoside-triphosphatase (ATP) (EC 3.6.4.9), encoded by WP_014993131.1 or WP_014995910.1 or WP_014996178.1 or WP_014996186.1.
- ATP + H2O → ADP + H+ + Phosphate in the cytosol. ATP maintenance requirement (EC 3.6.1.15, 3.6.1.3, 3.6.1.5), spontaneous (no gene).
Subsystem: Biomass and maintenance functions

- Nitrate + Reduced thioredoxin → H2O + Nitrite + Oxidized thioredoxin in the cytosol. NTRARz, encoded by WP_014995594.1.
Subsystem: Nitrite metabolism

- N2-Acetyl-L-ornithine + L-Glutamate ⇌ N-Acetyl-L-glutamate + Ornithine in the cytosol. Ornithine transacetylase (EC 2.3.1.35), encoded by WP_014992614.1 or WP_014995806.1.
- L-Homoserine + O-Phospho-L-serine → O-Phospho-L-homoserine + L-Serine in the cytosol. Phosphoserine:homoserine phosphotransferase, encoded by WP_014992912.1.
Subsystem: Amino Acid Metabolism

- H+ + Pyruvate + Lipoamide → CO2 + S-Acetyldihydrolipoamide in the cytosol. Pyruvate dehydrogenase (lipoamide) (EC 1.2.4.1), encoded by WP_014995787.1.
- Coenzyme A + S-Acetyldihydrolipoamide ⇌ Acetyl-CoA + Dihydrolipoamide in the cytosol. Pyruvate dehydrogenase (dihydrolipoamide) reversible (EC 2.3.1.12), encoded by WP_014995786.1.
Subsystem: Gluconeogenesis

- H2 + O2 + Phenylacetyl-CoA → 1,2-Dihydroxy-1,2-dihydrophenylacetyl-CoA in the cytosol. Phenylacetyl-CoA oxygenase/reductase, encoded by WP_014993186.1 and WP_014993187.1 and WP_014993188.1 and WP_014993189.1 and WP_014993190.1.
Subsystem: Phenylalanine metabolism

- ATP + Diphosphate → ADP + Inorganic triphosphate in the cytosol. Polyphosphate kinase, encoded by WP_014994251.1 or WP_014996352.1.
- ATP + Phosphate → ADP + Diphosphate in the cytosol. Polyphosphate kinase, encoded by WP_014994251.1.
Subsystem: Respiration

- O2 + Pyridoxine → Hydrogen peroxide + Pyridoxal in the cytosol. Pyridoxine oxidase (EC 1.4.3.5), encoded by WP_014993090.1 or WP_014993134.1.
Subsystem: Vitamin B6 metabolism

- 2 Hydrogen peroxide + Pyridoxamine → 2 H2O + Ammonium + 0.5 O2 + Pyridoxal in the cytosol. Pyridoxal oxidase (EC 1.4.3.5), encoded by WP_014993090.1.
Subsystem: Pyridoxine Metabolism

- ATP + H+ + Sulfate → Adenosine 5'-phosphosulfate + Diphosphate in the cytosol. Sulfate adenylyltransferase (EC 2.7.7.4), encoded by WP_014995887.1.
Subsystem: Nucleotides

- Isochorismate + Succinic semialdehyde → 2-Succinyl-6-hydroxy-2,4-cyclohexadiene-1-carboxylate + Pyruvate in the cytosol. SHCHCS, no gene assigned.
Subsystem: Cofactor Metabolism

- H+ + Nicotinamide adenine dinucleotide phosphate - reduced + Succinyl-CoA ⇌ Coenzyme A + Nicotinamide adenine dinucleotide phosphate + Succinic semialdehyde in the cytosol. Succinyl-coA reductase (NADPH) (EC 1.2.1.76), encoded by WP_014995991.1.
Subsystem: Oxidoreduction of electron transfer metabolites

- ATP [cytosol] + H2O [cytosol] + Succinate [extracellular space] → ADP [cytosol] + H+ [cytosol] + Phosphate [cytosol] + Succinate [cytosol]. Succinate transport via ABC system, encoded by WP_014996370.1.
Subsystem: SUCC transport

- Hydrogen peroxide + Reduced thioredoxin → 2 H2O + Oxidized thioredoxin in the cytosol. Hydrogen peroxide reductase (thioredoxin) (EC 1.11.1.16), encoded by (WP_014993714.1 and WP_014995546.1) or (WP_014995546.1 and WP_014996354.1).
Subsystem: Cofactor and Prosthetic Group Metabolism

- ATP [cytosol] + H2O [cytosol] + L-Threonine [extracellular space] → ADP [cytosol] + H+ [cytosol] + Phosphate [cytosol] + L-Threonine [cytosol]. L-threonine transport via ABC system, encoded by (WP_014993203.1 and WP_014994010.1 and WP_014995855.1 and WP_014996720.1 and WP_041717428.1) or (WP_014993518.1 and WP_014994509.1 and WP_014996718.1 and WP_014996721.1 and WP_041717177.1).
Subsystem: ATP-driven transport

- H2O + Thiamin → 4-Amino-5-hydroxymethyl-2-methylpyrimidine + 4-Methyl-5-(2-hydroxyethyl)-thiazole + H+ in the cytosol. Thiaminase (EC 3.5.99.2), no gene assigned.
Subsystem: Thiamine metabolism

- 2-Oxoglutarate + L-Tryptophan ⇌ L-Glutamate + Indolepyruvate in the cytosol. Tryptophan transaminase (EC 2.6.1.27), encoded by WP_014992538.1 or WP_014993395.1 or WP_014994094.1 or WP_014995996.1.
Subsystem: Tryptophan metabolism

- H2O + UDP-N-acetyl-D-glucosamine → N-Acetyl-D-mannosamine + H+ + UDP in the cytosol. UDP-N-acetyl-D-glucosamine 2-epimerase (Hydrolysis) (EC 5.1.3.7), encoded by WP_041716945.1.
Subsystem: Aminosugar metabolism